Lysine metabolism in Brachyspira aalborgi W1
Subsystem of AGORA2 Brachyspira aalborgi W1, a genome-scale metabolic model of Brachyspira aalborgi W1, version 2.01. It holds 5 reactions and 6 genes.

1. Acetyl-L,L-diaminopimelate aminotransferase (ACEDIPIT), EC 2.6.1.-
   2-Oxoglutarate + N6-Acetyl-LL-2,6-diaminoheptanedioate ⇌ N Acetyl L 2 amino 6 oxopimelate + L-glutamate  (cytosol)
   Genes: Brachyspira_aalborgi_W1__.RAST.CDS.9

2. N-acetyl-L,L-diaminopimelate deacetylase irreversible (DAPDAi)
   H2O + N6-Acetyl-LL-2,6-diaminoheptanedioate → LL-2,6-Diaminoheptanedioate + Acetate  (cytosol)
   Genes: Brachyspira_aalborgi_W1__.RAST.CDS.1446 or Brachyspira_aalborgi_W1__.RAST.CDS.1529 or Brachyspira_aalborgi_W1__.RAST.CDS.1149

3. diaminopimelate epimerase (DAPE), EC 5.1.1.7
   LL-2,6-Diaminoheptanedioate ⇌ meso-2,6-Diaminoheptanedioate  (cytosol)
   Genes: Brachyspira_aalborgi_W1__.RAST.CDS.1566

4. diaminopimelate decarboxylase (DAPDC), EC 4.1.1.20
   meso-2,6-Diaminoheptanedioate + H+ → CO2 + L-lysine  (cytosol)
   Genes: Brachyspira_aalborgi_W1__.RAST.CDS.530

5. L-2-Amino-6-oxopimelate conversion to 2,3,4,5-Tetrahydrodipicolinate (spontaneous) (L2A6ODs)
   L-2-Amino-6-oxopimelate → H2O + H+ + 2,3,4,5-Tetrahydrodipicolinate  (cytosol)

Genes: Brachyspira_aalborgi_W1__.RAST.CDS.9, Brachyspira_aalborgi_W1__.RAST.CDS.1446, Brachyspira_aalborgi_W1__.RAST.CDS.1529, Brachyspira_aalborgi_W1__.RAST.CDS.1149, Brachyspira_aalborgi_W1__.RAST.CDS.530, Brachyspira_aalborgi_W1__.RAST.CDS.1566